Phosphatidylglycerol biosynthesis in Youngiibacter fragilis 232.1

Class: Phospholipid metabolism. Proteins placed by automatic annotation (unreviewed entries).

Sub-pathway: phosphatidylglycerol from CDP-diacylglycerol
Step 1 of 2: CDP-diacylglycerol--glycerol-3-phosphate 1-phosphatidyltransferase (EC 2.7.8.5). Genes: T472_0203155 (V7I6X3), T472_0207280 (V7I7T6)
  a CDP-1,2-diacyl-sn-glycerol + sn-glycerol 3-phosphate = a 1,2-diacyl-sn-glycero-3-phospho-(1'-sn-glycero-3'-phosphate) + CMP + H(+) [RHEA:12593]
